# RNA degradation - Sphaerobacter thermophilus
KEGG pathway sti03018
Organism: Sphaerobacter thermophilus (Prokaryotes > Bacteria > Thermomicrobiota > Sphaerobacter)
Derived from the reference map by orthology, which does not show that the pathway is active here.
Class: Genetic Information Processing > Folding, sorting and degradation

Genes:
Sthe_1667: enolase [K01689; EC 4.2.1.11]
Sthe_1553: Polyribonucleotide nucleotidyltransferase [K00962; EC 2.7.7.8]
Sthe_2380: DEAD/DEAH box helicase domain protein [K05592; EC 5.6.2.7]
Sthe_1003: transcription termination factor Rho [K03628]
Sthe_0703: RNA binding metal dependent phosphohydrolase [K18682; EC 3.1.-.-]
Sthe_0318: beta-lactamase domain protein [K12574; EC 3.1.-.-]
Sthe_0943: beta-lactamase domain protein [K12574; EC 3.1.-.-]
Sthe_0714: chaperone protein DnaK [K04043]
Sthe_0845: chaperonin GroEL [K04077; EC 5.6.1.7]
Sthe_2455: polynucleotide adenylyltransferase/metal dependent phosphohydrolase [K00974; EC 2.7.7.72, 3.1.3.-, 3.1.4.-]
